# Arginine biosynthesis - Streptomyces anulatus
KEGG pathway sanl00220
Organism: Streptomyces anulatus (Prokaryotes > Bacteria > Actinomycetota > Streptomyces)
Derived from the reference map by orthology, which does not show that the pathway is active here.
Only part of this genome's gene assignments is listed here.
Class: Metabolism > Amino acid metabolism

## Ornithine-ammonia cycle (module M00978, complete in this genome)
1) Ammonia => L-Glutamine. ATP + L-Glutamate + Ammonia <=> ADP + Orthophosphate + L-Glutamine (R00253, EC 6.3.1.2). Catalysed by glutamine synthetase: KZO11_02600, glnA (KZO11_08510), KZO11_08575, glnA (KZO11_08775).
2) L-Glutamine => Carbamoyl phosphate. 2 ATP + L-Glutamine + HCO3- + H2O <=> 2 ADP + Orthophosphate + L-Glutamate + Carbamoyl phosphate (R00575, EC 6.3.5.5). Catalysed by carbamoyl-phosphate synthase large subunit: carB (KZO11_04760); carbamoyl-phosphate synthase small subunit: carA (KZO11_04765).
3) Carbamoyl phosphate => L-Citrulline. Carbamoyl phosphate + L-Ornithine <=> Orthophosphate + L-Citrulline (R01398, EC 2.1.3.3). Catalysed by ornithine carbamoyltransferase: argF (KZO11_29135), KZO11_35520.
4) L-Citrulline => N-(L-Arginino)succinate. ATP + L-Citrulline + L-Aspartate <=> AMP + Diphosphate + N-(L-Arginino)succinate (R01954, EC 6.3.4.5). Catalysed by argininosuccinate synthase: KZO11_05220.
5) N-(L-Arginino)succinate => L-Arginine. N-(L-Arginino)succinate <=> Fumarate + L-Arginine (R01086, EC 4.3.2.1). Catalysed by argininosuccinate lyase: argH (KZO11_05215).
6) L-Arginine => CO2 + Ammonia. L-Arginine + 2 H2O <=> L-Ornithine + CO2 + 2 Ammonia (R13308, EC 3.5.3.27). Catalysed by arginine dihydrolase: KZO11_08940, KZO11_35395.

## Ornithine biosynthesis, glutamate => ornithine (module M00028, complete in this genome)
1) L-Glutamate => N-Acetyl-L-glutamate. Acetyl-CoA + L-Glutamate <=> CoA + N-Acetyl-L-glutamate (R00259, EC 2.3.1.1). Catalysed by amino-acid N-acetyltransferase: KZO11_15350; glutamate N-acetyltransferase / amino-acid N-acetyltransferase: argJ (KZO11_05245); N-acetylglutamate synthase: KZO11_24945.
2) N-Acetyl-L-glutamate => N-Acetyl-L-glutamate 5-phosphate. ATP + N-Acetyl-L-glutamate <=> ADP + N-Acetyl-L-glutamate 5-phosphate (R02649, EC 2.7.2.8). Catalysed by acetylglutamate kinase: argB (KZO11_05240).
3) N-Acetyl-L-glutamate 5-phosphate => N-Acetyl-L-glutamate 5-semialdehyde. N-Acetyl-L-glutamate 5-semialdehyde + Orthophosphate + NADP+ <=> N-Acetyl-L-glutamate 5-phosphate + NADPH + H+ (R03443, EC 1.2.1.38). Catalysed by N-acetyl-gamma-glutamyl-phosphate reductase: argC (KZO11_05250).
4) N-Acetyl-L-glutamate 5-semialdehyde => N-Acetylornithine. N-Acetylornithine + 2-Oxoglutarate <=> N-Acetyl-L-glutamate 5-semialdehyde + L-Glutamate (R02283, EC 2.6.1.11). Catalysed by acetylornithine/N-succinyldiaminopimelate aminotransferase: KZO11_05235.
5) N-Acetylornithine <=> L-Ornithine. N-Acetylornithine + L-Glutamate <=> L-Ornithine + N-Acetyl-L-glutamate (R02282, EC 2.3.1.35). Catalysed by glutamate N-acetyltransferase / amino-acid N-acetyltransferase: argJ.

## Further reactions
- L-Glutamate <=> Ammonia. L-Glutamate + NAD+ + H2O <=> 2-Oxoglutarate + Ammonia + NADH + H+ (R00243, EC 1.4.1.2). Catalysed by glutamate dehydrogenase: KZO11_13185.
- L-Glutamate <=> Ammonia. L-Glutamate + NADP+ + H2O <=> 2-Oxoglutarate + Ammonia + NADPH + H+ (R00248, EC 1.4.1.4). Catalysed by glutamate dehydrogenase (NADP+): gdhA (KZO11_23840).
- L-Arginine <=> L-Citrulline. L-Arginine + H2O <=> L-Citrulline + Ammonia (R00552, EC 3.5.3.6). Catalysed by arginine deiminase: KZO11_10335, KZO11_29130.
- L-Glutamine => Ammonia. L-Glutamine + H2O <=> L-Glutamate + Ammonia (R00256, EC 3.5.1.2, 6.3.5.5). Catalysed by glutaminase: glsA (KZO11_00885), KZO11_10360; carbamoyl-phosphate synthase large subunit: carB; carbamoyl-phosphate synthase small subunit: carA; phosphoribosylformylglycinamidine synthase subunit PurQ / glutaminase: purQ (KZO11_16675).
- Urea => Ammonia + HCO3-. Urea + 2 H2O <=> HCO3- + 2 Ammonia (R13420, EC 3.5.1.5). Catalysed by urease subunit alpha: KZO11_03325, KZO11_03600, ureC (KZO11_04130), KZO11_37395; urease subunit beta: KZO11_03605, KZO11_04125, ureB (KZO11_37390); urease subunit gamma: KZO11_03610, KZO11_04115, KZO11_37385; urease subunit gamma/beta: ureA (KZO11_03330).
- 2-Oxoglutarate => L-Glutamate. L-Alanine + 2-Oxoglutarate <=> Pyruvate + L-Glutamate (R00258, EC 2.6.1.2). Catalysed by alanine-synthesizing transaminase: KZO11_07315, KZO11_24015.
- 2-Oxoglutarate => L-Glutamate. L-Aspartate + 2-Oxoglutarate <=> Oxaloacetate + L-Glutamate (R00355, EC 2.6.1.1). Catalysed by aspartate aminotransferase: KZO11_22470.

## Modules complete in this genome
- Ornithine biosynthesis, glutamate => ornithine (M00028)
- Arginine biosynthesis, ornithine => arginine (M00844)
- Ornithine-ammonia cycle (M00978)
